SNARE interactions in vesicular transport - Pogonomyrmex barbatus (red harvester ant)
KEGG pathway pbar04130
Organism: Pogonomyrmex barbatus (red harvester ant) (Eukaryotes > Animals > Insects > Hymenoptera)
Genes are placed on KEGG's reference pathway by orthology. The organism may not use every step.
Class: Genetic Information Processing > Folding, sorting and degradation

[Interactions and regulation (reference wiring, genes placed by orthology)]
Syb activates Syx1A/105426181 [STX1B_2_3].
105425294 [VAMP4] activates Syx1A/105426181 [STX1B_2_3].
105425294 [VAMP4] activates the complex of Syx16 + Vti1a/Vti1b.
Ykt6 activates the complex of Vti1a/Vti1b + Syx8 + Syx7.
Bet1 activates the complex of Sec22 + Membrin + Syx5.
Sec22 activates the complex of Sec20 + Use1 + Syx18.

[Genes]
Syx1A (105426226): syntaxin isoform X1 [K04560]
105426181: syntaxin-1A-like isoform X1 [K08486]
Syx7 (105427937): syntaxin-12 [K08488]
Syx16 (105427444): syntaxin-16 [K08489]
Syx5 (105432575): syntaxin-5 [K08490]
Syx17 (105422267): syntaxin-17 [K08491]
Syx18 (105426020): syntaxin-18 [K08492]
Vti1a (105423530): vesicle transport through interaction with t-SNAREs homolog 1A [K08493]
Vti1b (105433356): vesicle transport through interaction with t-SNAREs homolog 1B-like [K08493]
Gos28 (105426854): Golgi SNAP receptor complex member 1 isoform X1 [K08495]
Membrin (105425229): Golgi SNAP receptor complex member 2 [K08496]
Sec20 (105429916): vesicle transport protein SEC20 [K08497]
Syx8 (105424363): syntaxin-8 [K08501]
Bet1 (105423337): BET1 homolog [K08504]
Use1 (105429151): vesicle transport protein USE1 [K08507]
Snap29 (105433713): synaptosomal-associated protein 29 [K08509]
Syb (105429642): synaptobrevin-1 [K13504]
105425294: vesicle-associated membrane protein 721-like isoform X1 [K08513]
Vamp7 (105428337): vesicle-associated membrane protein 7 [K08515]
Ykt6 (105429253): synaptobrevin homolog YKT6 [K08516]
Sec22 (105429807): vesicle-trafficking protein SEC22b-B [K08517]
